MapMan bin: Multi-process regulation > SnRK1-kinase regulatory system > regulatory protein kinase (GRIK) of SnRK1 complex
Species: Arabidopsis thaliana
Database: MapMan bin assignment (MapMan store resource 532)
Identifier: 27.3.2
Parent bin: Multi-process regulation > SnRK1-kinase regulatory system

Genes assigned to this bin (2):
- GRIK2 (geminivirus rep interacting kinase 2)
- GRIK1 (geminivirus rep interacting kinase 1)
